Organism: Pneumocystis wakefieldiae. Proteins placed by automatic annotation (unreviewed entries).

Sub-pathway: chorismate from D-erythrose 4-phosphate and phosphoenolpyruvate
Step 1 of 7: 3-deoxy-7-phosphoheptulonate synthase (EC 2.5.1.54). Genes: MERGE_001333 (A0A899G207)
  D-erythrose 4-phosphate + phosphoenolpyruvate + H2O = 7-phospho-2-dehydro-3-deoxy-D-arabino-heptonate + phosphate [RHEA:14717]
Step 6 of 7: 3-phosphoshikimate 1-carboxyvinyltransferase (EC 2.5.1.19); 3-dehydroquinate synthase (EC 4.2.3.4); 3-dehydroquinate dehydratase (EC 4.2.1.10); shikimate dehydrogenase (NADP(+)) (EC 1.1.1.25); shikimate kinase (EC 2.7.1.71). Genes: MERGE_000898 (A0A899G5D0)
  3-phosphoshikimate + phosphoenolpyruvate = 5-O-(1-carboxyvinyl)-3-phosphoshikimate + phosphate [RHEA:21256]
  7-phospho-2-dehydro-3-deoxy-D-arabino-heptonate = 3-dehydroquinate + phosphate [RHEA:21968]
  3-dehydroquinate = 3-dehydroshikimate + H2O [RHEA:21096]
  shikimate + NADP(+) = 3-dehydroshikimate + NADPH + H(+) [RHEA:17737]
  shikimate + ATP = 3-phosphoshikimate + ADP + H(+) [RHEA:13121]
Step 7 of 7: chorismate synthase (EC 4.2.3.5). Genes: MERGE_002306 (A0A899FYC2)
  5-O-(1-carboxyvinyl)-3-phosphoshikimate = chorismate + phosphate [RHEA:21020]

Pathway: chorismate biosynthesis (metabolic intermediate biosynthesis) in Pneumocystis wakefieldiae.
